Ubiquinone biosynthesis in Coraliomargarita akajimensis DSM 45221

Genome GCF_000025905.1 (Verrucomicrobiota); 3 of 9 orthologous groups present.

- UbiH, 2-polyprenyl-6-methoxyphenol hydroxylase (COG0654; EC 1.14.13.240): CAKA_RS06695 (WP_013043096.1, 420 aa)
- AarF, Probable protein kinase of UbiI (COG0661): CAKA_RS09610 (WP_013043674.1, 549 aa)
- UbiG, 2-polyprenyl-6-hydroxyphenol methylase (COG2227; EC 2.1.1.222): CAKA_RS03580 (WP_013042485.1, 230 aa), CAKA_RS10950 (WP_013043943.1, 471 aa), CAKA_RS11440 (WP_169305345.1, 239 aa), CAKA_RS11840 (WP_013044122.1, 250 aa), CAKA_RS13715 (WP_013044494.1, 195 aa), CAKA_RS15600 (WP_013041870.1, 245 aa), CAKA_RS16215 (WP_013044036.1, 263 aa)
Not found in this genome: UbiC (COG3161), UbiA (COG0382), UbiD (COG0043), UbiX (COG0163), COQ7 (COG2941), COQ4 (COG5031)
